# Cornified envelope formation - Phytophthora infestans
KEGG pathway pif04382
Organism: Phytophthora infestans (Eukaryotes > Protists > Stramenopiles > Oomycetes)
Genes are placed on KEGG's reference pathway by orthology. The organism may not use every step.
Class: Organismal Systems > Development and regeneration

## Genes
* PITG_13178: elongation of very long chain fatty acids protein, putative [K10249; EC 2.3.1.199]
* PITG_16760: elongation of very long chain fatty acids protein, putative [K10249; EC 2.3.1.199]
* PITG_16761: hypothetical protein [K10249; EC 2.3.1.199]
* PITG_14181: long-chain fatty acid transporter, putative [K08745; EC 6.2.1.-]
* PITG_01604: serine palmitoyltransferase, putative [K00654; EC 2.3.1.50]
* PITG_01605: serine palmitoyltransferase, putative [K00654; EC 2.3.1.50]
* PITG_10028: serine palmitoyltransferase, putative [K00654; EC 2.3.1.50]
* PITG_02483: 3-ketodihydrosphingosine reductase, putative [K04708; EC 1.1.1.102]
* PITG_02585: hypothetical protein [K04708; EC 1.1.1.102]
* PITG_20117: 3-ketodihydrosphingosine reductase, putative [K04708; EC 1.1.1.102]
* PITG_11920: epoxide hydrolase, putative [K08726; EC 3.3.2.10, 3.1.3.76]
* PITG_11922: epoxide hydrolase, putative [K08726; EC 3.3.2.10, 3.1.3.76]
* PITG_15955: epoxide hydrolase, putative [K08726; EC 3.3.2.10, 3.1.3.76]
* PITG_15956: epoxide hydrolase, putative [K08726; EC 3.3.2.10, 3.1.3.76]
* PITG_04207: glucosylceramidase, putative [K01201; EC 3.2.1.45]
* PITG_04254: glucosylceramidase, putative [K01201; EC 3.2.1.45]
* PITG_04255: glucosylceramidase, putative [K01201; EC 3.2.1.45]
* PITG_08000: glucosylceramidase [K01201; EC 3.2.1.45]
* PITG_08001: glucosylceramidase, putative [K01201; EC 3.2.1.45]
* PITG_08002: glucosylceramidase, putative [K01201; EC 3.2.1.45]
* PITG_08004: glucosylceramidase, putative [K01201; EC 3.2.1.45]
* PITG_08191: glucosylceramidase, putative [K01201; EC 3.2.1.45]
* PITG_09101: glucosylceramidase, putative [K01201; EC 3.2.1.45]
* PITG_17500: glucosylceramidase, putative [K01201; EC 3.2.1.45]
* PITG_17501: glucosylceramidase, putative [K01201; EC 3.2.1.45]
* PITG_17506: glucosylceramidase, putative [K01201; EC 3.2.1.45]
* PITG_17507: glucosylceramidase, putative [K01201; EC 3.2.1.45]
* PITG_17508: glucosylceramidase, putative [K01201; EC 3.2.1.45]
* PITG_17509: glucosylceramidase, putative [K01201; EC 3.2.1.45]
* PITG_19939: glucosylceramidase, putative [K01201; EC 3.2.1.45]
* PITG_01417: serine/threonine-protein phosphatase PP2A [K04382; EC 3.1.3.16]
* PITG_06715: serine/threonine-protein phosphatase PP2A catalytic subunit [K04382; EC 3.1.3.16]
* PITG_02137: serine/threonine-protein phosphatase 2A 65 kDa regulatory subunit A, putative [K03456]
* PITG_03653: protein phosphatase 2 [K03456]
* PITG_01504: protein phosphatase PP2A regulatory subunit B [K04354]
* PITG_18973: hypothetical protein [K11583]
* PITG_06594: serine/threonine protein phosphatase 2A [K11584]
* PITG_06597: protein phosphatase 2A regulatory B subunit, putative [K11584]
* PITG_11750: serine/threonine protein phosphatase 2A 59 kDa regulatory subunit B' gamma, putative [K11584]
* PITG_15100: histidine ammonia-lyase [K01745; EC 4.3.1.3]
